Cytoskeleton organisation > microtubular network > microtubule Tubulin heterodimer formation > Augmin gamma-Tubulin Ring Complex recruiting complex > component AUG1
Allium sativum, MapMan bin assignment (PLAZA 5.0)

Identifier: 20.1.2.2.1
Parent bin: Cytoskeleton organisation > microtubular network > microtubule Tubulin heterodimer formation > Augmin gamma-Tubulin Ring Complex recruiting complex

Genes assigned to this bin (12):
Asa0G00277, Asa4G03525, Asa4G03267, Asa7G03473, Asa6G02958, Asa7G04428, Asa8G01410, Asa6G00165, Asa6G00174, Asa2G01119, Asa5G01706, Asa8G00779
